Path2Models BMID000000141102: Carbon fixation pathways in prokaryotes
Organism: Pelotomaculum thermopropionicum (strain DSM 13744 / JCM 10971 / SI)
30 reactions and 58 genes.
The model assigns no subsystems; reactions are grouped by the KEGG pathway of their KEGG reaction, so a group may be only a fragment of its pathway. Arrows are two-way because the pipeline did not curate directions.

- ADP + phosphate + succinyl-CoA(5-) ⇌ CoA + succinate(2-) + ATP in the intracellular. Succinate:CoA ligase (ADP-forming) (EC 6.2.1.4, 6.2.1.5), encoded by PTH_1358 or PTH_1359 or PTH_1360.
- H(+) + succinate(2-) + FAD ⇌ H(+) + FADH2 + fumarate(2-) in the intracellular. Succinate:(acceptor) oxidoreductase (EC 1.3.5.1, 1.3.99.1), encoded by PTH_1016 or PTH_1017 or PTH_1018 or PTH_1490 or PTH_1491.
- H2O + fumarate(2-) ⇌ (S)-malate in the intracellular. (S)-malate hydro-lyase (fumarate-forming) (EC 4.2.1.2), encoded by PTH_1356 or PTH_1357.
- H(+) + NADH(2-) + oxaloacetate ⇌ NAD(+) + (S)-malate in the intracellular. (S)-malate:NAD+ oxidoreductase (EC 1.1.1.299, 1.1.1.37, 1.1.1.38), encoded by PTH_1367.
- succinyl-CoA(5-) + (S)-malate ⇌ (S)-malyl-CoA + succinate(2-) in the intracellular. succinyl-CoA:malate CoA-transferase (EC 2.8.3.-), encoded by PTH_1358 or PTH_1359 or PTH_1360.
- H(+) + NADH(2-) + acetoacetyl-CoA(4-) ⇌ (S)-3-hydroxybutanoyl-CoA(4-) + NAD(+) in the intracellular. (S)-3-Hydroxybutanoyl-CoA:NAD+ oxidoreductase (EC 1.1.1.157, 1.1.1.211, 1.1.1.35), encoded by PTH_0272.
- H2O + crotonoyl-CoA(4-) ⇌ (S)-3-hydroxybutanoyl-CoA(4-) in the intracellular. (S)-3-Hydroxybutanoyl-CoA hydro-lyase (EC 4.2.1.-, 4.2.1.116, 4.2.1.17, 4.2.1.55), encoded by PTH_0515.
- CoA + acetoacetyl-CoA(4-) ⇌ 2 acetyl-CoA(4-) in the intracellular. Acetyl-CoA:acetyl-CoA C-acetyltransferase (EC 2.3.1.16, 2.3.1.9), encoded by PTH_0270.
- diphosphate(3-) + AMP + acetyl-CoA(4-) ⇌ CoA + acetate + ATP in the intracellular. Acetate:CoA ligase (AMP-forming) (EC 6.2.1.1), encoded by PTH_2131.
- H(+) + malonyl-CoA(5-) + ADP + phosphate ⇌ acetyl-CoA(4-) + ATP + bicarbonate in the intracellular. Acetyl-CoA:carbon-dioxide ligase (ADP-forming) (EC 6.4.1.2), encoded by PTH_1175 or PTH_2216 or PTH_2217.
- H(+) + (S)-methylmalonyl-CoA(5-) + ADP + phosphate ⇌ ATP + bicarbonate + propionyl-CoA(4-) in the intracellular. Propanoyl-CoA:carbon-dioxide ligase (ADP-forming) (EC 6.4.1.3), encoded by PTH_1364.
- pyruvate + ATP + bicarbonate ⇌ H(+) + oxaloacetate + ADP + phosphate in the intracellular. Pyruvate:carbon-dioxide ligase (ADP-forming) (EC 6.4.1.1), encoded by PTH_1174.
- H(+) + oxaloacetate + phosphate ⇌ CO(2) + H2O + phosphoenolpyruvate in the intracellular. phosphate:oxaloacetate carboxy-lyase (adding phosphate;phosphoenolpyruvate-forming) (EC 4.1.1.31), encoded by PTH_1008.
- 2 H(+) + CO(2) + 2 reduced ferredoxin + succinyl-CoA(5-) ⇌ CoA + 2 oxidized ferredoxin + 2-oxoglutarate in the intracellular. 2-oxoglutarate:ferredoxin oxidoreductase (decarboxylating) (EC 1.2.7.3), encoded by PTH_0056 or PTH_0057 or PTH_0845 or PTH_0846 or PTH_0847 or PTH_0848 or PTH_1204 or PTH_1205 or PTH_1206 or PTH_1207.
- CO(2) + 2-oxoglutarate + NADPH ⇌ NADP(+) + isocitrate(3-) in the intracellular. Isocitrate:NADP+ oxidoreductase (decarboxylating) (EC 1.1.1.42), encoded by PTH_2517.
- (6R)-5,10-methylenetetrahydrofolate + NADP(+) ⇌ (6R)-5,10-methenyltetrahydrofolate + NADPH in the intracellular. 5,10-methylenetetrahydrofolate:NADP+ oxidoreductase (EC 1.5.1.5), encoded by PTH_1183.
- H2O + (6R)-5,10-methenyltetrahydrofolate ⇌ H(+) + 10-formyltetrahydrofolate(2-) in the intracellular. 5,10-Methenyltetrahydrofolate 5-hydrolase (decyclizing) (EC 3.5.4.9, 6.3.4.3), encoded by PTH_1183.
- ATP + formate + (6S)-5,6,7,8-tetrahydrofolate ⇌ 10-formyltetrahydrofolate(2-) + ADP + phosphate in the intracellular. Formate:tetrahydrofolate ligase (ADP-forming) (EC 3.5.4.9, 6.3.4.3), encoded by PTH_0200 or PTH_2541 or PTH_2543.
- formate + NADP(+) ⇌ CO(2) + NADPH in the intracellular. formate:NADP+ oxidoreductase (EC 1.2.1.2, 1.2.1.43), encoded by PTH_1711 or PTH_1712 or PTH_1713 or PTH_2645 or PTH_2705.
- CO(2) + reduced ferredoxin ⇌ oxidized ferredoxin + H2O + carbon monoxide(1+) in the intracellular. carbon-monoxide,water:ferredoxin oxidoreductase (EC 1.2.7.4), encoded by PTH_1539 or PTH_1540 or PTH_1579.
- (6S)-5,6,7,8-tetrahydrofolate + acetyl-CoA(4-) ⇌ 5-methyltetrahydrofolate(2-) + CoA + carbon monoxide(1+) in the intracellular. Tetrahydrofolate + Acetyl-CoA <=> 5-Methyltetrahydrofolate + CoA + CO (EC 2.3.1.169), encoded by PTH_1001 or PTH_1003.
- H(+) + 5-methyltetrahydrofolate(2-) + corrinoid ⇌ (6S)-5,6,7,8-tetrahydrofolate + Methyl-Co(III) corrinoid protein in the intracellular. 5-Methyltetrahydrofolate:Corrinoid Co-methyltransferase (EC 2.1.1.-, 2.3.1.169), encoded by PTH_1004.
- H(+) + CO(2) + reduced ferredoxin + acetyl-CoA(4-) ⇌ CoA + oxidized ferredoxin + pyruvate in the intracellular. pyruvate:ferredoxin 2-oxidoreductase (CoA-acetylating) (EC 1.2.7.-, 1.2.7.1), encoded by PTH_2436 or PTH_1369.
- pyruvate + ATP + phosphate ⇌ H(+) + diphosphate(3-) + AMP + phosphoenolpyruvate in the intracellular. ATP:pyruvate,phosphate phosphotransferase (EC 2.7.9.1), encoded by PTH_0903.
- H2O + pyruvate + ATP ⇌ 2 H(+) + AMP + phosphoenolpyruvate + phosphate in the intracellular. ATP:pyruvate,water phosphotransferase (EC 2.7.9.2), encoded by PTH_2376 or PTH_2377 or PTH_2214.
- CoA + citrate + ATP ⇌ acetyl-CoA(4-) + oxaloacetate + ADP + phosphate in the intracellular. acetyl-CoA:oxaloacetate C-acetyltransferase [(pro-S)-carboxymethyl-forming, ADP-phosphorylating] (EC 2.3.3.8, 4.1.3.6), encoded by PTH_1335.
- succinyl-CoA(5-) ⇌ (R)-methylmalonyl-CoA(5-) in the intracellular. (R)-Methylmalonyl-CoA CoA-carbonylmutase (EC 5.4.99.2), encoded by PTH_1361 or PTH_1362.
- (R)-methylmalonyl-CoA(5-) ⇌ (S)-methylmalonyl-CoA(5-) in the intracellular. Methylmalonyl-CoA epimerase (EC 5.1.99.1), encoded by PTH_1363.
- crotonoyl-CoA(4-) ⇌ vinylacetyl-CoA(4-) in the intracellular. Vinylacetyl-CoA delta3-delta2-isomerase (EC 5.3.3.3), encoded by PTH_1222.
- H2O + vinylacetyl-CoA(4-) ⇌ 4-hydroxybutyryl-CoA(4-) in the intracellular. 4-hydroxybutanoyl-CoA hydro-lyase (EC 4.2.1.120), encoded by PTH_1222.

Genes: PTH_2131, PTH_0056, PTH_0057, PTH_0845, PTH_0846, PTH_0847, PTH_0848, PTH_1204, PTH_1205, PTH_1206, PTH_1207, PTH_1358, PTH_1359, PTH_1360, PTH_1356, PTH_1357, PTH_1367, PTH_0270, PTH_1361, PTH_1362, PTH_1363, PTH_1364, PTH_0903, PTH_2376, PTH_2377, PTH_2214, PTH_1175, PTH_2216, PTH_2217, PTH_1222, PTH_1016, PTH_1017, PTH_1018, PTH_1490, PTH_1491, PTH_1183, PTH_0200, PTH_2541, PTH_2543, PTH_1539, PTH_1540, PTH_1579, PTH_0272, PTH_2436, PTH_1369, PTH_1008, PTH_1174, PTH_2517, PTH_1335, PTH_0515, PTH_1711, PTH_1712, PTH_1713, PTH_2645, PTH_2705, PTH_1001, PTH_1003, PTH_1004